MapMan bin: Protein biosynthesis > organelle translation machineries > translation initiation
Species: Galdieria sulphuraria
Database: MapMan bin assignment (Mercator4 X4, Ensembl Plants 39)
Identifier: 17.6.3
Parent bin: Protein biosynthesis > organelle translation machineries
Child terms with annotated genes: Protein biosynthesis > organelle translation machineries > translation initiation > methionyl-tRNA formyltransferase (1); Protein biosynthesis > organelle translation machineries > translation initiation > IF-1 initiation factor (1); Protein biosynthesis > organelle translation machineries > translation initiation > IF-2 initiation factor (2); Protein biosynthesis > organelle translation machineries > translation initiation > IF-3 initiation factor (1)

Protein biosynthesis > organelle translation machineries > translation initiation > methionyl-tRNA formyltransferase (1):
- Gasu_50410 (methionyl-tRNA formyltransferase)

Protein biosynthesis > organelle translation machineries > translation initiation > IF-1 initiation factor (1):
Gasu_25250

Protein biosynthesis > organelle translation machineries > translation initiation > IF-2 initiation factor (2):
- Gasu_40580
- Gasu_39880 (translation initiation factor IF-2)

Protein biosynthesis > organelle translation machineries > translation initiation > IF-3 initiation factor (1):
Gasu_53240
